Organism: Halomonas stenophila. Proteins placed by automatic annotation (unreviewed entries).

Member: acyl phosphate:glycerol-3-phosphate acyltransferase (EC 2.3.1.275). Genes: plsY (FHR97_001173, A0A7W5ERX1)
  an acyl phosphate + sn-glycerol 3-phosphate = a 1-acyl-sn-glycero-3-phosphate + phosphate [RHEA:34075]
Member: phosphate acyltransferase (EC 2.3.1.274). Genes: plsX (FHR97_002472, A0A7W5EUD6)
  a fatty acyl-[ACP] + phosphate = an acyl phosphate + holo-[ACP] [RHEA:42292]

Pathway: phospholipid metabolism (lipid metabolism) in Halomonas stenophila.
